Organism: Arabidopsis thaliana
Source: MapMan bin assignment (Mercator4 X4, Ensembl Plants 39)

Genes assigned to this bin (1):
- HPT1 (homogentisate phytyltransferase 1)

MapMan bin: Redox homeostasis > low-molecular-weight scavengers > tocopherol biosynthesis > homogentisate phytyltransferase (VTE2/HPT)
Identifier: 10.3.2.3
Parent bin: Redox homeostasis > low-molecular-weight scavengers > tocopherol biosynthesis
